Type IVB secretion/DNA transfer system in Corallococcus coralloides DSM 2259

Genome GCF_000255295.1 (Myxococcota); 1 of 7 orthologous groups present.

- DotG, Type IVB secretion/DNA transfer system protein DotG/IcmE, contains pentapeptide repeats (COG1357): COCOR_RS15780 (WP_014395977.1, 885 aa), COCOR_RS32270 (WP_014399246.1, 491 aa), COCOR_RS36120 (WP_043324365.1, 220 aa)
Not found in this genome: DotC (COG6034), DotD (COG6035), DotE (COG6036), DotF (COG6037), DotH (COG6038), DotN (COG6039)
